Organism: Cupriavidus metallidurans CH34. Proteins placed by automatic annotation (unreviewed entries).

Member: dTDP-4-dehydrorhamnose 3,5-epimerase (EC 5.1.3.13). Genes: rfbC (Rmet_2732, Q1LJS1)
  dTDP-4-dehydro-6-deoxy-alpha-D-glucose = dTDP-4-dehydro-beta-L-rhamnose [RHEA:16969]
Member: dTDP-4-dehydrorhamnose reductase (EC 1.1.1.133). Genes: rfbD (Rmet_2734, Q1LJR9)
  dTDP-beta-L-rhamnose + NADP(+) = dTDP-4-dehydro-beta-L-rhamnose + NADPH + H(+) [RHEA:21796]

Pathway: dTDP-L-rhamnose biosynthesis (carbohydrate biosynthesis) in Cupriavidus metallidurans CH34.
